EMBL GEMs Citreicella thiooxidans DSM 10146: Methionine Metabolism
Organism: Citreicella thiooxidans DSM 10146
14 reactions and 11 genes.
The model file names no subsystems; reactions are grouped by the subsystem or pathway that their identifiers have in BiGG, VMH, KEGG or MetaCyc, so a group may be only a fragment of its pathway.

- S-Adenosyl-L-homocysteine + H2O <-> Adenosine + L-Homocysteine in the cytosol. Adenosylhomocysteinase (EC 3.3.1.1), encoded by ahcY.
- 5-Methyltetrahydrofolate + L-Homocysteine -> H+ + L-Methionine + 5,6,7,8-Tetrahydrofolate in the cytosol. Methionine synthase (EC 2.1.1.13), encoded by metH.
- ATP + H2O + L-Methionine -> S-Adenosyl-L-methionine + Phosphate + Diphosphate in the cytosol. Methionine adenosyltransferase (EC 2.5.1.6), encoded by metK.
- Hydrogen peroxide + L-Methionine -> H2O + L-Methionine Sulfoxide in the cytosol. Methionine oxidation (spontaneous), spontaneous (no gene).
- L-Methionine Sulfoxide + Reduced thioredoxin -> H2O + L-Methionine + Oxidized thioredoxin in the cytosol. L-methionine-S-oxide reductase (EC 1.8.4.14), encoded by msrB or msrA or (WP_008887009.1 and torA) or (trxA and torA).
- Hydrogen peroxide + L-Methionine -> H2O + L-methionine-R-sulfoxide in the cytosol. Methionine oxidation 2 (spontaneous), spontaneous (no gene).
- L-methionine-R-sulfoxide + Reduced thioredoxin -> H2O + L-Methionine + Oxidized thioredoxin in the cytosol. L-methionine-R-sulfoxide reductase (EC 1.8.4.14), encoded by msrB or (msrB and WP_008887009.1) or (msrB and trxA).
- 5-Methyltetrahydrofolate + L-Homocysteine -> L-Methionine + 5,6,7,8-Tetrahydrofolate in the cytosol. METS (EC 2.1.1.13), encoded by metH.
- Acetyl-CoA + L-Homoserine <-> CoA + O Acetyl L homoserine in the cytosol. Homoserine O trans acetylase (EC 2.3.1.31), encoded by BLQ77_RS14990 or BLQ77_RS17995.
- Hydrogen sulfide + O Acetyl L homoserine -> Acetate + H+ + L-Homocysteine in the cytosol. O acetylhomoserine  thiol  lyase (EC 2.5.1.49), encoded by BLQ77_RS17995.
- L-Homoserine + Succinyl-CoA -> CoA + O-Succinyl-L-homoserine in the cytosol. Homoserine O-succinyltransferase (EC 2.3.1.46), encoded by BLQ77_RS14990.
- L-Cysteine + O-Succinyl-L-homoserine -> L-Cystathionine + H+ + Succinate in the cytosol. O-succinylhomoserine lyase (L-cysteine) (EC 2.5.1.48), encoded by BLQ77_RS17995.
- L-Cystathionine + H2O -> L-Homocysteine + Ammonium + Pyruvate in the cytosol. Cystathionine b-lyase (EC 4.4.1.8), encoded by BLQ77_RS17995 or BLQ77_RS22880.
- Hydrogen sulfide + O-Succinyl-L-homoserine -> H+ + L-Homocysteine + Succinate in the cytosol. O-succinylhomoserine lyase (H2S) (EC 2.5.1.48), encoded by BLQ77_RS17995.